Organism: Kushneria phosphatilytica. Proteins placed by automatic annotation (unreviewed entries).

Other members. Genes: lspA (FY550_13730, A0A1S1NWC2)

Pathway: lipoprotein biosynthesis (signal peptide cleavage) (protein modification) in Kushneria phosphatilytica.
